Pentose phosphate pathway in Thalassospira alkalitolerans JCM 18968
Subsystem of EMBL GEMs Thalassospira alkalitolerans JCM 18968, a genome-scale metabolic model of Thalassospira alkalitolerans JCM 18968. It holds 12 reactions and 13 genes.
The model file names no subsystems; reactions are grouped by the subsystem or pathway that their identifiers have in BiGG, VMH, KEGG or MetaCyc, so a group may be only a fragment of its pathway.

1. Beta-D-Glucose-6-phosphate NADP+ 1-oxoreductase (G6PBDH), EC 1.1.1.49
   Nicotinamide adenine dinucleotide phosphate + Beta D glucose 6 phosphate -> 6-phospho-D-glucono-1,5-lactone + H+ + Nicotinamide adenine dinucleotide phosphate - reduced  (cytosol)
   Genes: WP_085620923.1

2. Glucose 6-phosphate dehydrogenase (G6PDH2r), EC 1.1.1.49
   D-Glucose 6-phosphate + Nicotinamide adenine dinucleotide phosphate <-> 6-phospho-D-glucono-1,5-lactone + H+ + Nicotinamide adenine dinucleotide phosphate - reduced  (cytosol)
   Genes: WP_085620923.1

3. 6-phosphogluconolactonase (PGL), EC 3.1.1.31
   6-phospho-D-glucono-1,5-lactone + H2O -> 6-Phospho-D-gluconate + H+  (cytosol)
   Genes: WP_085620924.1

4. 6-phosphogluconate dehydratase (EDD), EC 4.2.1.12
   6-Phospho-D-gluconate -> 2-Dehydro-3-deoxy-D-gluconate 6-phosphate + H2O  (cytosol)
   Genes: WP_085619490.1 or WP_085620925.1

5. 2-dehydro-3-deoxy-phosphogluconate aldolase (EDA), EC 4.1.2.55
   2-Dehydro-3-deoxy-D-gluconate 6-phosphate -> Glyceraldehyde 3-phosphate + Pyruvate  (cytosol)
   Genes: WP_085620927.1

6. Transaldolase (TALA), EC 2.2.1.2
   Glyceraldehyde 3-phosphate + Sedoheptulose 7-phosphate <-> D-Erythrose 4-phosphate + D-Fructose 6-phosphate  (cytosol)
   Genes: WP_085619817.1

7. Sedoheptulose 1,7-bisphosphate D-glyceraldehyde-3-phosphate-lyase (FBA3), EC 4.1.2.13
   Sedoheptulose 1,7-bisphosphate <-> Dihydroxyacetone phosphate + D-Erythrose 4-phosphate  (cytosol)
   Genes: WP_085620996.1

8. Transketolase (TKT2), EC 2.2.1.1
   D-Erythrose 4-phosphate + D-Xylulose 5-phosphate <-> D-Fructose 6-phosphate + Glyceraldehyde 3-phosphate  (cytosol)
   Genes: WP_085618437.1 or (WP_085614918.1 and WP_085614920.1)

9. Transketolase (TKT1), EC 2.2.1.1
   Alpha-D-Ribose 5-phosphate + D-Xylulose 5-phosphate <-> Glyceraldehyde 3-phosphate + Sedoheptulose 7-phosphate  (cytosol)
   Genes: WP_085618437.1 or (WP_085614918.1 and WP_085614920.1)

10. Phosphofructokinase (s7p) (PFK_3), EC 2.7.1.11
   ATP + Sedoheptulose 7-phosphate -> ADP + H+ + Sedoheptulose 1,7-bisphosphate  (cytosol)
   Genes: WP_085620439.1

11. Ribose-5-phosphate isomerase (RPI), EC 5.3.1.6
   Alpha-D-Ribose 5-phosphate <-> D-Ribulose 5-phosphate  (cytosol)
   Genes: WP_085617233.1

12. Ribulose 5-phosphate 3-epimerase (RPE), EC 5.1.3.1
   D-Ribulose 5-phosphate <-> D-Xylulose 5-phosphate  (cytosol)
   Genes: WP_085614769.1

Genes: WP_085620927.1, WP_085619490.1, WP_085620925.1, WP_085620996.1, WP_085620923.1, WP_085620439.1, WP_085620924.1, WP_085614769.1, WP_085617233.1, WP_085619817.1, WP_085618437.1, WP_085614918.1, WP_085614920.1